Hydrogen sulfide biosynthesis in Tricholomella constricta

Class: Sulfur metabolism. Proteins placed by automatic annotation (unreviewed entries).

Sub-pathway: sulfite from sulfate
Step 1 of 3: sulfate adenylyltransferase (EC 2.7.7.4); adenylyl-sulfate kinase (EC 2.7.1.25). Genes: MET3 (D9615_004593, A0A8H5M4I1)
  sulfate + ATP + H(+) = adenosine 5'-phosphosulfate + diphosphate [RHEA:18133]
  adenosine 5'-phosphosulfate + ATP = 3'-phosphoadenylyl sulfate + ADP + H(+) [RHEA:24152]
Step 2 of 3: adenylyl-sulfate kinase (EC 2.7.1.25). Genes: D9615_002458 (A0A8H5M9K6)
  adenosine 5'-phosphosulfate + ATP = 3'-phosphoadenylyl sulfate + ADP + H(+) [RHEA:24152]
